# secondary metabolism > phenylpropanoids > lignin biosynthesis

Organism: Eucalyptus grandis
Source: MapMan bin assignment (MapMan 3, Phytozome 201)

Genes assigned to this bin (1):
- coniferyl alcohol

Identifier: 16.2.1.1007
Parent bin: secondary metabolism > phenylpropanoids > lignin biosynthesis
